Glyoxylate cycle in Jeotgalibacillus alimentarius

Class: Carbohydrate metabolism. Proteins placed by automatic annotation (unreviewed entries).

Sub-pathway: (S)-malate from isocitrate
Step 2 of 2: malate synthase (EC 2.3.3.9). Genes: glcB (KP77_32340, A0A0C2VHS0)
  glyoxylate + acetyl-CoA + H2O = (S)-malate + CoA + H(+) [RHEA:18181]
